A KEGG organism pathway
Organism: Veillonella nakazawae (Prokaryotes > Bacteria > other Bacillota > Veillonella)
Projected from a reference pathway through KEGG orthologs, so not all of it need apply to this organism.
Only part of this genome's gene assignments is listed here.

Genes
  VEIT17_10280: protein translocase subunit SecA [K03070; EC 7.4.2.8]
  secF (VEIT17_12200): preprotein translocase subunit SecF [K03074]
  secY (VEIT17_14440): preprotein translocase subunit SecY [K03076]
  VEIT17_12630: signal peptidase I [K03100; EC 3.4.21.89]
  VEIT17_05860: lipoprotein signal peptidase [K03101; EC 3.4.23.36]
  ffh (VEIT17_12420): signal recognition particle protein [K03106; EC 3.6.5.4]
  tatA (VEIT17_14150): sec-independent protein translocase protein TatA [K03116]
  tatC (VEIT17_05650): sec-independent protein translocase protein TatC [K03118]

This pathway is Protein export - Veillonella nakazawae.
KEGG pathway vnk03060
Class: Genetic Information Processing > Folding, sorting and degradation

The protein export is the active transport of proteins from the cytoplasm to the exterior of the cell, or to the periplasmic compartment in Gram-negative bacteria. The sec dependent pathway is the general protein export system that transports newly synthesized proteins into or across the cell membrane. The translocation channel is formed from a conserved trimeric membrane protein complex, called the Sec61/SecY complex. The twin-arginine translocation (Tat) pathway is another protein transport system that transports folded proteins in bacteria, archaea, and chloroplasts. Many Tat systems comprise three functionally different membrane proteins, TatA, TatB, and TatC, but TatA and TatE seem to have overlapping functions, with TatA having by far the more important role.
